L-tryptophan biosynthesis in Flavobacterium cheniae

Class: Amino-acid biosynthesis. Proteins placed by automatic annotation (unreviewed entries).

Sub-pathway: L-tryptophan from chorismate
Step 2 of 5: anthranilate phosphoribosyltransferase (EC 2.4.2.18). Genes: trpD (IP97_00412, A0A562KSS7)
  N-(5-phospho-beta-D-ribosyl)anthranilate + diphosphate = 5-phospho-alpha-D-ribose 1-diphosphate + anthranilate [RHEA:11768]
Step 3 of 5: phosphoribosylanthranilate isomerase (EC 5.3.1.24). Genes: trpF (IP97_00414, A0A562KSV1)
  N-(5-phospho-beta-D-ribosyl)anthranilate = 1-(2-carboxyphenylamino)-1-deoxy-D-ribulose 5-phosphate [RHEA:21540]
Step 4 of 5: indole-3-glycerol-phosphate synthase (EC 4.1.1.48). Genes: trpC (IP97_00413, A0A562KSQ3)
  1-(2-carboxyphenylamino)-1-deoxy-D-ribulose 5-phosphate + H(+) = (1S,2R)-1-C-(indol-3-yl)glycerol 3-phosphate + CO2 + H2O [RHEA:23476]
Step 5 of 5: tryptophan synthase (EC 4.2.1.20). Genes: trpA (IP97_00416, A0A562KSW8), trpB (IP97_00415, A0A562KTE0)
  (1S,2R)-1-C-(indol-3-yl)glycerol 3-phosphate + L-serine = D-glyceraldehyde 3-phosphate + L-tryptophan + H2O [RHEA:10532]
